Phytoene biosynthesis in Streptomyces gilvosporeus

Class: Carotenoid biosynthesis. Proteins placed by automatic annotation (unreviewed entries).

Other members. Genes: B1H19_34400 (A0A1V0U061)
